RNA polymerase - Pseudogemmatithrix spongiicola
KEGG pathway pspc03020
Organism: Pseudogemmatithrix spongiicola (Prokaryotes > Bacteria > Gemmatimonadota > Pseudogemmatithrix)
The steps and any description are KEGG's general ones. This genome's genes are matched to them by orthology.
Only part of this genome's gene assignments is listed here.
Class: Genetic Information Processing > Transcription

## Genes
  Strain318_001840: DNA-directed RNA polymerase subunit alpha [K03040; EC 2.7.7.6]
  rpoB (Strain318_000670): DNA-directed RNA polymerase subunit beta [K03043; EC 2.7.7.6]
  rpoC (Strain318_000671): DNA-directed RNA polymerase subunit beta' [K03046; EC 2.7.7.6]
